Fatty Acid Oxidation (SMP0373460)

Organism: Sutterella parvirubra YIT 11816
Category: Metabolite Pathway / Metabolic
Propagated by homology from SMP0000781

Proteins
Beta-ketoacyl synthase; Long-chain-fatty-acid--CoA ligase

Genes in the diagram
HMPREF9440_01456, HMPREF9440_01050, menB

Compounds and other labels in the diagram
(3S)-3-hydroxyacyl-CoA ; a 2,3,4- saturated fatty acid; a 2,3,4-saturated fatty acyl CoA ; a 3-oxoacyl-CoA ; Acetyl-CoA; Adenosine monophosphate; Adenosine triphosphate; an oxidized electron-transfer flavoprotein ; a trans-2-enoyl-CoA ; Coenzyme A; Hydrogen Ion; NAD; NADH; Protein; Pyrophosphate; Reduced electron-transfer flavoprotein; Water

Summary
Fatty acid oxidation is also known as beta-oxidation. The fatty acid oxidation pathway converts fatty acids into acetyl-CoA under both anaerobic and aerobic conditions. Enzymes in this pathway can process short and long chain fatty acids, both starting the conversion of acyl-CoA to enoyl-CoA. The pathway continues in a cycle, each turn removing two carbon atoms from the input acyl-CoA to produce acetyl-CoA and NADH. Fatty acids are an important source of energy because they can be reduced due to their anhydrous properties. In addition, fatty acid oxidation yields more energy when compared to carbohydrates.